Organism: Ochrobactrum quorumnocens. Proteins placed by automatic annotation (unreviewed entries).

Other members. Genes: lspA (F3W84_16235, A0A248UFI0)

Pathway: lipoprotein biosynthesis (signal peptide cleavage) (protein modification) in Ochrobactrum quorumnocens.
